# Other types of O-glycan biosynthesis - Hetaerina americana (American ruby spot damselfly)
KEGG pathway hamr00514
Organism: Hetaerina americana (American ruby spot damselfly) (Eukaryotes > Animals > Insects > other Insecta)
The steps and any description are KEGG's general ones. This genome's genes are matched to them by orthology.
Class: Metabolism > Glycan biosynthesis and metabolism

O-linked glycosylation is the attachment of monosaccharides to the hydroxyl groups of amino acids, mostly serine and threonine, and is found in eukaryotes, archaea and bacteria. O-glycans exhibit diverse types of modifications where the innermost monosaccharide is N-acetylgalactosamine (map00512), mannose in mammals (map00515), and others (this map) including N-acetylglucosamine, fucose, glucose, galactose, mannose in yeast and arabinose in plants.

Reactions:
UDP-alpha-D-galactose + Procollagen 5-hydroxy-L-lysine <=> UDP + 5-(D-Galactosyloxy)-L-lysine-procollagen (R03380, EC 2.4.1.50). Catalysed by collagen beta-1,O-galactosyltransferase: 139692378.
UDP-N-acetyl-D-galactosamine + [Protein]-L-serine <=> UDP + Tn antigen (R05907, EC 2.4.1.41). Catalysed by polypeptide N-acetylgalactosaminyltransferase: Pgant2 (139686373), Pgant5 (139686988), 139691448, Pgant9 (139692790), 139696718, 139697742, 139697792, Pgant1 (139699991), Pgant7 (139700240).
UDP-D-galactose + Tn antigen <=> UDP + Thomsen-Friedenreich antigen (R05908, EC 2.4.1.122). Catalysed by glycoprotein-N-acetylgalactosamine 3-beta-galactosyltransferase: 139689683, 139692605, 139692786.
Dolichyl phosphate D-mannose + [Protein]-L-serine <=> Dolichyl phosphate + G13027 (R07620, EC 2.4.1.109). Catalysed by dolichyl-phosphate-mannose-protein mannosyltransferase: rt (139689562), tw (139698667).
UDP-D-xylose + G13051 <=> UDP + G03532 (R09290, EC 2.4.2.42). Catalysed by UDP-D-xylose:beta-D-glucoside alpha-1,3-D-xylosyltransferase: 139689487.
GDP-L-fucose + [Protein]-L-serine <=> GDP + G13052 (R09295, EC 2.4.1.221). Catalysed by peptide-O-fucosyltransferase: O-fut1 (139693830), O-fut2 (139696034).
UDP-N-acetyl-D-glucosamine + G13052 <=> UDP + G13053 (R09296, EC 2.4.1.222). Catalysed by fringe: fng (139696330).
UDP-N-acetyl-D-glucosamine + [Protein]-L-serine <=> UDP + G12573 (R09304, EC 2.4.1.255). Catalysed by protein O-GlcNAc transferase: sxc (139692343); EGF domain-specific O-GlcNAc transferase: Eogt (139693600).
UDP-D-glucose + G13052 <=> UDP + G10981 (R09316, EC 2.4.1.-). Catalysed by UDP-glucose:O-linked fucose beta-1,3-glucosyltransferase: 139692616.
UDP-D-xylose + G03532 <=> UDP + G10913 (R12637, EC 2.4.2.62). Catalysed by xylosyl alpha-1,3-xylosyltransferase: 139695229, 139698596, 139698597, 139698598, 139699006.
